Starch and sucrose metabolism in Mesotoga infera
Subsystem of Mesotoga_infera (FreilichLab/Supplementary_methanogenesis), a genome-scale metabolic model of Mesotoga infera. It holds 10 reactions and 12 genes.
The model file names no subsystems; reactions are grouped by the subsystem or pathway that their identifiers have in BiGG, VMH, KEGG or MetaCyc, so a group may be only a fragment of its pathway.

1. Reaction Added from: gene association: original name:UDP-glucose:D-fructose-6-phosphate 2-alpha-D-glucosyltransferase added from:Kosmotoga_SEED_model (rxn00553), EC 2.4.1.14
   D-fructose-6-phosphate + UDP-glucose ⇌ UDP + 6-Phosphosucrose  (cytosol_0)

2. cellobiose glucohydrolase (rxn00222_c0), EC 3.2.1.21, 3.2.1.74
   CELB + H2O → 2 D-Glucose  (cytosol_0)
   Genes: fig_6666666_929605_peg_264 or fig_6666666_929605_peg_1329

3. Reaction Added from: gene association: original name:cellobiose:phosphate alpha-D-glucosyltransferase added from:Kosmotoga_SEED_model (rxn00698), EC 2.4.1.20
   H+ + CELB + Phosphate ⇌ Glucose-1-phosphate + D-Glucose  (cytosol_0)

4. 3 phospho D glyceroyl phosphate alpha D glucose 1 phosphate 6 phosphotransferase (rxn01215_c0), EC 2.7.1.106
   Glucose-1-phosphate + 1,3-Bisphospho-D-glycerate ⇌ H+ + alpha-D-glucose-1,6-biphosphate + 3-Phosphoglycerate  (cytosol_0)
   Genes: fig_6666666_929605_peg_1999

5. ATP alpha D glucose 1 phosphate adenylyltransferase (rxn00695_c0), EC 2.7.7.27
   ATP + Glucose-1-phosphate ⇌ PPi + ADPglucose  (cytosol_0)
   Genes: fig_6666666_929605_peg_2687 and fig_6666666_929605_peg_2688

6. Maltose alpha-D-glucosylmutase (rxn01134_c0), EC 5.4.99.16
   Maltose ⇌ TRHL  (cytosol_0)
   Genes: fig_6666666_929605_peg_1971

7. Reaction Added from: gene association: original name:cellobiose glucohydrolase added from:Kosmotoga_SEED_model (rxn15007), EC 3.2.1.21
   beta-Cellobiose + H2O ⇌ 2 beta-D-Glucose  (cytosol_0)

8. UDPglucuronate 4-epimerase (rxn01008_c0), EC 5.1.3.6
   UDPglucuronate ⇌ UDPgalacturonate  (cytosol_0)
   Genes: fig_6666666_929605_peg_1974

9. maltose glucohydrolase (rxn00022_c0), EC 3.2.1.20
   H2O + Maltose → 2 D-Glucose  (cytosol_0)
   Genes: fig_6666666_929605_peg_2479 or fig_6666666_929605_peg_1157 or fig_6666666_929605_peg_1446 or fig_6666666_929605_peg_1051 or fig_6666666_929605_peg_504

10. cellobiose glucohydrolase (rxn00020_c0), EC 3.2.1.21
   CELB + H2O → 2 beta-D-Glucose  (cytosol_0)
   Genes: fig_6666666_929605_peg_264 or fig_6666666_929605_peg_1329

Genes: fig_6666666_929605_peg_264, fig_6666666_929605_peg_1329, fig_6666666_929605_peg_1971, fig_6666666_929605_peg_1974, fig_6666666_929605_peg_1999, fig_6666666_929605_peg_2687, fig_6666666_929605_peg_2688, fig_6666666_929605_peg_2479, fig_6666666_929605_peg_1157, fig_6666666_929605_peg_1446, fig_6666666_929605_peg_1051, fig_6666666_929605_peg_504